MapMan bin: RNA processing > organelle machineries > RNA splicing > plastidial RNA splicing > group-II intron splicing > THA8 splicing factor
Species: Arabidopsis thaliana
Database: MapMan bin assignment (Mercator4 X4, Ensembl Plants 39)
Identifier: 16.10.1.1.1.7
Parent bin: RNA processing > organelle machineries > RNA splicing > plastidial RNA splicing > group-II intron splicing

Genes assigned to this bin (1):
- AT3G46870 (Pentatricopeptide repeat (PPR) superfamily protein)
